Organism: Chara braunii
Source: MapMan bin assignment (PLAZA 5.0)

Genes assigned to this bin (1):
- CBR_g54313

MapMan bin: RNA biosynthesis > RNA polymerase II-dependent transcription > transcription initiation > SNAP snRNA transcription factor complex > component SNAPC1
Identifier: 15.3.3.7.1
Parent bin: RNA biosynthesis > RNA polymerase II-dependent transcription > transcription initiation > SNAP snRNA transcription factor complex
